Pathway: Acarbose and validamycin biosynthesis - Archangium gephyra
KEGG pathway age00525
Organism: Archangium gephyra (Prokaryotes > Bacteria > Myxococcota > Archangium)
The steps and any description are KEGG's general ones. This genome's genes are matched to them by orthology.
Class: Metabolism > Biosynthesis of other secondary metabolites

[Reactions]
  D-Glucose 1-phosphate => dTDP-glucose. dTTP + D-Glucose 1-phosphate <=> Diphosphate + dTDP-glucose (R02328, EC 2.7.7.24). Catalysed by glucose-1-phosphate thymidylyltransferase: AA314_04352.
  dTDP-glucose => dTDP-4-oxo-6-deoxy-D-glucose. dTDP-glucose <=> dTDP-4-oxo-6-deoxy-D-glucose + H2O (R06513, EC 4.2.1.46). Catalysed by dTDP-glucose 4,6-dehydratase: AA314_04350, AA314_05002.
